# Cytoskeleton organisation > cytoskeleton-plasma membrane-cell wall interface > microtubule - plasma membrane linkage regulator (IQD13)

Organism: Davidia involucrata
Source: MapMan bin assignment (PLAZA 5.0)

Genes assigned to this bin (2):
- Dinv07055
- Dinv33210

Identifier: 20.6.2
Parent bin: Cytoskeleton organisation > cytoskeleton-plasma membrane-cell wall interface
